Organism: Solanum lycopersicum
Source: MapMan bin assignment (MapMan store resource 539)

Genes assigned to this bin (1):
- LrgB (plastidal glycolate/glycerate translocator 1-like)

MapMan bin: Photosynthesis > photorespiration > glycerate:glycolate transporter
Identifier: 1.3.8
Parent bin: Photosynthesis > photorespiration
